Lipid metabolism > fatty acid metabolism > citrate shuttle > cytosolic NAD-dependent malate dehydrogenase
Lotus japonicus, MapMan bin assignment (MapMan store resource 543)

Identifier: 5.1.1.3
Parent bin: Lipid metabolism > fatty acid metabolism > citrate shuttle

Genes assigned to this bin (3):
- lotjagi3g1v0554700
- lotjagi5g1v0190900
- lotjagi6g1v0005300
